Organism: Entamoeba histolytica HM-1:IMSS. Proteins placed by automatic annotation (unreviewed entries).

Other members. Genes: EHI_098550 (C4LXD5), EHI_000900 (C4M1I1)

Pathway: protein neddylation (protein modification) in Entamoeba histolytica HM-1:IMSS.
